Serotonin biosynthesis in Centropus bengalensis

Class: Aromatic compound metabolism. Proteins placed by automatic annotation (unreviewed entries).

Sub-pathway: serotonin from L-tryptophan
Step 1 of 2: tryptophan 5-monooxygenase (EC 1.14.16.4). Genes: Tph1 (CENBEN_R08676, A0A852LFH6), Tph2 (CENBEN_R10209, A0A852LGF0)
  (6R)-L-erythro-5,6,7,8-tetrahydrobiopterin + L-tryptophan + O2 = 5-hydroxy-L-tryptophan + (4aS,6R)-4a-hydroxy-L-erythro-5,6,7,8-tetrahydrobiopterin [RHEA:16709]
